One subsystem of EMBL GEMs Tetragenococcus halophilus NBRC 12172, a genome-scale metabolic model of Tetragenococcus halophilus NBRC 12172: 13 reactions and 15 genes.
The model file names no subsystems; reactions are grouped by the subsystem or pathway that their identifiers have in BiGG, VMH, KEGG or MetaCyc, so a group may be only a fragment of its pathway.

reaction | equation | compartment | EC | gene rule | PMID
Aspartate kinase | L-Aspartate + ATP <=> 4-Phospho-L-aspartate + ADP | cytosol | 2.7.2.4 | AC806_RS03160 | -
Aspartate-semialdehyde dehydrogenase | L-Aspartate 4-semialdehyde + Nicotinamide adenine dinucleotide phosphate + Phosphate <=> 4-Phospho-L-aspartate + H+ + Nicotinamide adenine dinucleotide phosphate - reduced | cytosol | 1.2.1.11 | WP_014123708.1 | -
L-allo-threonine dehydrogenase | L-Allo-threonine + Nicotinamide adenine dinucleotide phosphate <=> L-2-Amino-3-oxobutanoate + H+ + Nicotinamide adenine dinucleotide phosphate - reduced | cytosol | 1.1.1.381 | AC806_RS04925 | -
Homoserine dehydrogenase (NADPH) | L-Homoserine + Nicotinamide adenine dinucleotide phosphate <=> L-Aspartate 4-semialdehyde + H+ + Nicotinamide adenine dinucleotide phosphate - reduced | cytosol | 1.1.1.3 | WP_014125072.1 | -
Dihydrodipicolinate synthase | L-Aspartate 4-semialdehyde + Pyruvate => 2,3-Dihydrodipicolinate + H+ + 2 H2O | cytosol | - | AC806_RS02550 or WP_014124040.1 | -
Dihydrodipicolinate reductase (NADPH) | 2,3-Dihydrodipicolinate + H+ + Nicotinamide adenine dinucleotide phosphate - reduced => Nicotinamide adenine dinucleotide phosphate + 2,3,4,5-Tetrahydrodipicolinate | cytosol | 1.3.1.26 | dapB | -
Tetrahydrodipicolinate succinylase | H2O + Succinyl-CoA + 2,3,4,5-Tetrahydrodipicolinate => Coenzyme A + N-Succinyl-2-L-amino-6-oxoheptanedioate | cytosol | 2.3.1.117 | dapD | -
Succinyldiaminopimelate transaminase | 2-Oxoglutarate + N-Succinyl-LL-2,6-diaminoheptanedioate <=> L-Glutamate + N-Succinyl-2-L-amino-6-oxoheptanedioate | cytosol | 2.6.1.17 | - | -
Homoserine kinase | ATP + L-Homoserine => ADP + H+ + O-Phospho-L-homoserine | cytosol | 2.7.1.39 | thrB | -
Threonine synthase | H2O + O-Phospho-L-homoserine => Phosphate + L-Threonine | cytosol | 4.2.3.1 | WP_014124863.1 | -
Succinyl-diaminopimelate desuccinylase | H2O + N-Succinyl-LL-2,6-diaminoheptanedioate => LL-2,6-Diaminoheptanedioate + Succinate | cytosol | 3.5.1.18 | WP_014123643.1 or WP_014124024.1 or WP_014124624.1 | -
Diaminopimelate epimerase | LL-2,6-Diaminoheptanedioate <=> Meso-2,6-Diaminoheptanedioate | cytosol | 5.1.1.7 | WP_014124043.1 | -
Diaminopimelate decarboxylase | Meso-2,6-Diaminoheptanedioate + H+ => CO2 + L-Lysine | cytosol | 4.1.1.20 | WP_014124042.1 | -

Subsystem: Threonine and Lysine Metabolism